Pleionea litopenaei HL-JVS1
===========================

Carbohydrate-active enzymes of this genome, by CAZy family (locus or protein name [GenBank protein]).
Taxonomy ID: 3070815
Lineage: cellular organisms; Bacteria; Pseudomonadati; Pseudomonadota; Gammaproteobacteria; Oceanospirillales; Pleioneaceae; Pleionea
Glycoside Hydrolases (GH) in 27 proteins; GlycosylTransferases (GT) in 19 proteins; Polysaccharide Lyases (PL) in 2 proteins; Carbohydrate Esterases (CE) in 2 proteins; Auxiliary Activitys (AA) in 1 proteins; Carbohydrate-Binding Modules (CBM) in 17 proteins

GH2 (1): Q9312_13230 [WMS86182.1]
GH3 (2): Q9312_03845 (NagZ) [WMS88054.1]; Q9312_17900 [WMS87084.1]
GH13 (3): Q9312_13675 [WMS86269.1]; Q9312_13195 [WMS86175.1]; Q9312_17190 [WMS86953.1]
GH16+CBM6+CBM56 (1): Q9312_17580 [WMS87028.1]
GH20 (1): Q9312_15645 [WMS86655.1]
GH23 (4): Q9312_18010 [WMS87105.1]; Q9312_06315 (MltF) [WMS88527.1]; Q9312_05225 [WMS88320.1]; Q9312_16800 [WMS86876.1]
GH23+CBM50+CBM50+CBM50 (1): Q9312_06110 [WMS88486.1]
GH25 (1): Q9312_16325 [WMS86788.1]
GH31 (1): Q9312_17185 [WMS86952.1]
GH73 (1): Q9312_01685 (FlgJ) [WMS87648.1]
GH77 (1): Q9312_17165 (MalQ) [WMS86948.1]
GH103 (1): Q9312_15195 (MltB) [WMS86565.1]
GHnc (4): Q9312_15700 [WMS86666.1]; Q9312_06970 [WMS88649.1]; Q9312_02080 (MltG) [WMS87723.1]; Q9312_15200 [WMS86566.1]
GT1 (1): Q9312_15505 [WMS86627.1]
GT2 (5): Q9312_13995 [WMS86331.1]; Q9312_13270 [WMS86190.1]; Q9312_13290 [WMS86194.1]; Q9312_09640 [WMS89153.1]; Q9312_18910 [WMS87279.1]
GT4 (4): Q9312_13325 [WMS86201.1]; Q9312_18960 [WMS87289.1]; Q9312_13280 [WMS86192.1]; Q9312_13300 [WMS86196.1]
GT19 (1): Q9312_17285 (LpxB) [WMS86970.1]
GT28 (1): Q9312_07100 (MurG) [WMS88674.1]
GT30 (1): Q9312_09040 (WaaA) [WMS89044.1]
GT35 (1): Q9312_17150 [WMS86946.1]
GT51 (3): Q9312_12165 (PbpC) [WMS85972.1]; Q9312_09675 (MrcB) [WMS89160.1]; Q9312_14615 [WMS86451.1]
GT119 (1): Q9312_15190 (RodA) [WMS86564.1]
GTnc (1): Q9312_18930 [WMS87283.1]
PL1 (1): Q9312_05050 (fragment) [WMS89207.1]
CE9 (1): Q9312_15660 (NagA) [WMS86658.1]
CE11 (1): Q9312_07070 (LpxC) [WMS88669.1]
AA10+CBM73 (1): Q9312_11905 (GbpA) [WMS85922.1]
CBM5+CBM73+GH18 (2): Q9312_11895 [WMS85920.1]; Q9312_11900 [WMS85921.1]
CBM13+PL1 (1): Q9312_17600 [WMS87032.1]
CBM41+CBM48+GH13 (1): Q9312_17180 [WMS86951.1]
CBM48+GH13 (2): Q9312_17155 (GlgB) [WMS89248.1]; Q9312_17160 (GlgX) [WMS86947.1]
CBM50 (4): Q9312_12305 [WMS86000.1]; Q9312_06340 [WMS88532.1]; Q9312_09065 [WMS89049.1]; Q9312_08760 [WMS88991.1]